Oxidoreductases: acting on iron-sulfur proteins as donors (EC 1.18) in the metabolic network rhea_STAA8 of Staphylococcus aureus (strain NCTC 8325 / PS 47)

- ferredoxin--NADP(+) reductase: 2 oxidized [2Fe-2S]-[ferredoxin] + NADPH <=> 2 reduced [2Fe-2S]-[ferredoxin] + NADP(+) [generic compartment 1]. Genes: SAOUHSC_02654. EC 1.18.1.2
